# Protein modification > phosphorylation > TKL protein kinase superfamily > MLK protein kinase families

Organism: Fragaria vesca
Source: MapMan bin assignment (PLAZA 5.0)

Protein modification > phosphorylation > TKL protein kinase superfamily > MLK protein kinase families > protein kinase (MLK-I) (2):
FvH4_7g15980, FvH4_5g03980

Protein modification > phosphorylation > TKL protein kinase superfamily > MLK protein kinase families > protein kinase (MLK-II) (2):
FvH4_6g29550, FvH4_2g28950

Protein modification > phosphorylation > TKL protein kinase superfamily > MLK protein kinase families > protein kinase (MLK-PP2C) (1):
- FvH4_2g18940

Identifier: 18.4.1.31
Parent bin: Protein modification > phosphorylation > TKL protein kinase superfamily
Child terms with annotated genes: Protein modification > phosphorylation > TKL protein kinase superfamily > MLK protein kinase families > protein kinase (MLK-I) (2); Protein modification > phosphorylation > TKL protein kinase superfamily > MLK protein kinase families > protein kinase (MLK-II) (2); Protein modification > phosphorylation > TKL protein kinase superfamily > MLK protein kinase families > protein kinase (MLK-PP2C) (1)
